# Cell wall organisation > lignin > monolignol biosynthesis > caffeoyl-CoA 3-O-methyltransferase (CCoA-OMT)

Organism: Lotus japonicus
Source: MapMan bin assignment (PLAZA 5.0)

Genes assigned to this bin (8):
- Lj2g0016465
- Lj4g0017013
- Lj4g0007745
- Lj4g0007292
- Lj4g0013466
- Lj4g0002044
- Lj4g0022444
- Lj4g0003266

Identifier: 21.6.1.4
Parent bin: Cell wall organisation > lignin > monolignol biosynthesis
